Glycine Biosynthesis (PW399782)

Organism: Dysgonomonas gadei ATCC BAA-286
Category: Metabolic
Propagated by homology from PW000808

Summary:
Glycine biosynthesis is dependent on L-serine. L-serine is enters the cell through transporters (serine / threonine:H+ symporter TdcC, serine/threonine: Na symporter , serine:H+ symporter SdaC) and then proceeds through reversible reaction with a tetrahydrofolic acid through a serine hydroxymethyltransferase enzyme in order to produce glycine, 5,10-methylene tetrahydrofolate and water. 5,10-methylene tetrahydrofolate is a major source of one-carbon units used in other metabolic pathways.

Genes in the diagram:
HMPREF9455_03930, HMPREF9455_04066, HMPREF9455_03067, glyA

Compounds and other labels in the diagram:
5,10-Methylene-THF; Glycine; Hydrogen Ion; L-Serine; Sodium; Tetrahydrofolic acid; Water